A KEGG organism pathway
Organism: Pseudochaenichthys georgianus (South Georgia icefish) (Eukaryotes > Animals > Fishes > other Teleostei)
Genes are placed on KEGG's reference pathway by orthology. The organism may not use every step.

Reaction sequence 1:
Step 1: D-Fructose 6-phosphate => D-Glucosamine 6-phosphate. L-Glutamine + D-Fructose 6-phosphate <=> L-Glutamate + D-Glucosamine 6-phosphate (R00768, EC 2.6.1.16). Catalysed by glutamine---fructose-6-phosphate transaminase (isomerizing): gfpt2 (117453827), 117452461.
Step 2: D-Glucosamine 6-phosphate => N-Acetyl-D-glucosamine 6-phosphate. Acetyl-CoA + D-Glucosamine 6-phosphate <=> CoA + N-Acetyl-D-glucosamine 6-phosphate (R02058, EC 2.3.1.4). Catalysed by glucosamine-phosphate N-acetyltransferase: gnpnat1 (117463788).
Step 3: N-Acetyl-D-glucosamine 6-phosphate <=> N-Acetyl-alpha-D-glucosamine 1-phosphate (R08193, EC 5.4.2.3). Catalysed by phosphoacetylglucosamine mutase: pgm3 (117439855).
Step 4: N-Acetyl-alpha-D-glucosamine 1-phosphate => UDP-N-acetyl-alpha-D-glucosamine. UTP + N-Acetyl-alpha-D-glucosamine 1-phosphate <=> Diphosphate + UDP-N-acetyl-alpha-D-glucosamine (R00416, EC 2.7.7.23). Catalysed by UDP-N-acetylglucosamine/UDP-N-acetylgalactosamine diphosphorylase: uap1l1 (117455798), uap1 (117445901).

Reaction sequence 2:
Step 1: alpha-D-Glucose => alpha-D-Glucose 6-phosphate. ATP + alpha-D-Glucose <=> ADP + alpha-D-Glucose 6-phosphate (R01786, EC 2.7.1.1, 2.7.1.2). Catalysed by hexokinase: 117458971, 117439288, hk2 (117452095); glucokinase: gck (117452731).
Step 2: alpha-D-Glucose 6-phosphate <=> D-Glucose 1-phosphate. D-Glucose 1-phosphate <=> alpha-D-Glucose 6-phosphate (R00959, EC 5.4.2.2). Catalysed by phosphoglucomutase: 117461780, pgm1 (117445441); phosphoglucomutase / phosphopentomutase: pgm2 (117445316).
Step 3: D-Glucose 1-phosphate <=> UDP-glucose. UTP + D-Glucose 1-phosphate <=> Diphosphate + UDP-glucose (R00289, EC 2.7.7.9). Catalysed by UTP--glucose-1-phosphate uridylyltransferase: ugp2b (117459674), 117443211.

Reaction sequence 3:
Step 1: D-Mannose => D-Mannose 6-phosphate. ATP + D-Mannose <=> ADP + D-Mannose 6-phosphate (R01326, EC 2.7.1.1). Catalysed by hexokinase: 117458971, 117439288, hk2.
Step 2: D-Mannose 6-phosphate <=> D-Mannose 1-phosphate (R01818, EC 5.4.2.8). Catalysed by phosphomannomutase: pmm2 (117455351), 117451380.
Step 3: D-Mannose 1-phosphate <=> GDP-mannose. GTP + D-Mannose 1-phosphate <=> Diphosphate + GDP-mannose (R00885, EC 2.7.7.13). Catalysed by mannose-1-phosphate guanylyltransferase: gmppaa (117466666), gmppb (117447193).

Reaction sequence 4:
Step 1: alpha-D-Galactose => alpha-D-Galactose 1-phosphate. ATP + alpha-D-Galactose <=> ADP + alpha-D-Galactose 1-phosphate (R01092, EC 2.7.1.6). Catalysed by galactokinase: galk1 (117439138).
Step 2: alpha-D-Galactose 1-phosphate <=> UDP-alpha-D-galactose. UDP-glucose + alpha-D-Galactose 1-phosphate <=> D-Glucose 1-phosphate + UDP-alpha-D-galactose (R00955, EC 2.7.7.12). Catalysed by UDPglucose--hexose-1-phosphate uridylyltransferase: galt (117456613).

Reaction sequence 5 (genes listed for only part of it):
Step 1: UDP-glucose => UDP-glucuronate. UDP-glucose + H2O + 2 NAD+ <=> UDP-glucuronate + 2 NADH + 2 H+ (R00286, EC 1.1.1.22). Catalysed by UDPglucose 6-dehydrogenase: ugdh (117445209).
Step 2: UDP-glucuronate => UDP-D-xylose. UDP-glucuronate <=> UDP-D-xylose + CO2 (R01384, EC 4.1.1.35). Catalysed by UDP-glucuronate decarboxylase: uxs1 (117466654).
Step 3: UDP-D-xylose <=> UDP-L-arabinose. Reaction R01473. No gene is listed for this step.

Further reactions:
N-Acetyl-alpha-D-galactosamine 1-phosphate <=> UDP-N-acetyl-D-galactosamine. UTP + N-Acetyl-alpha-D-galactosamine 1-phosphate <=> Diphosphate + UDP-N-acetyl-D-galactosamine (R10183, EC 2.7.7.83). Catalysed by UDP-N-acetylglucosamine/UDP-N-acetylgalactosamine diphosphorylase: uap1l1, uap1.
N-Acetyl-D-glucosamine => N-Acetyl-D-glucosamine 6-phosphate. ATP + N-Acetyl-D-glucosamine <=> ADP + N-Acetyl-D-glucosamine 6-phosphate (R01201, EC 2.7.1.59). Catalysed by N-acetylglucosamine kinase: nagk (117463318).
D-Fructose 6-phosphate <=> D-Mannose 6-phosphate. D-Mannose 6-phosphate <=> D-Fructose 6-phosphate (R00772, EC 5.3.1.8). Catalysed by mannose-6-phosphate isomerase: mpi (117448080).
UDP-glucose <=> UDP-alpha-D-galactose (R00291, EC 5.1.3.2). Catalysed by UDP-glucose 4-epimerase: gale (117467702).
L-Fucose 1-phosphate <=> GDP-L-fucose. GTP + L-Fucose 1-phosphate <=> Diphosphate + GDP-L-fucose (R01951, EC 2.7.7.30). Catalysed by fucose-1-phosphate guanylyltransferase: fpgt (117445345).
D-Glucuronate => D-Glucuronate 1-phosphate. ATP + D-Glucuronate <=> ADP + D-Glucuronate 1-phosphate (R01476, EC 2.7.1.43). Catalysed by glucuronokinase: gkup (117456832).
D-Glucosamine 6-phosphate => D-Fructose 6-phosphate. D-Glucosamine 6-phosphate + H2O <=> D-Fructose 6-phosphate + Ammonia (R00765, EC 3.5.99.6). Catalysed by glucosamine-6-phosphate deaminase: 117467873, gnpda1 (117453760).
UDP-N-acetyl-alpha-D-glucosamine => Chitin. UDP-N-acetyl-alpha-D-glucosamine + Chitin <=> UDP + Chitin (R02335, EC 2.4.1.16). Catalysed by chitin synthase: chs1 (117439229).
Chitin => N-Acetyl-D-glucosamine. Chitin + H2O <=> N-Acetyl-D-glucosamine + Chitin (R01206, EC 3.2.1.14). Catalysed by chitinase: 117447183, 117447184, 117447360, 117447361, 117448850, 117449621, 117449779, 117446399, chia.1 (117446400).
N-Acetyl-D-glucosamine <=> N-Acetyl-D-mannosamine (R01207, EC 5.1.3.8). Catalysed by N-acylglucosamine 2-epimerase: renbp (117449659).
N-Acetyl-D-mannosamine => N-Acetyl-D-mannosamine 6-phosphate. ATP + N-Acetyl-D-mannosamine <=> ADP + N-Acetyl-D-mannosamine 6-phosphate (R02705, EC 2.7.1.60). Catalysed by bifunctional UDP-N-acetylglucosamine 2-epimerase / N-acetylmannosamine kinase: gne (117439564).
N-Acetyl-D-glucosamine 6-phosphate => D-Glucosamine 6-phosphate. N-Acetyl-D-glucosamine 6-phosphate + H2O <=> D-Glucosamine 6-phosphate + Acetate (R02059, EC 3.5.1.25). Catalysed by N-acetylglucosamine-6-phosphate deacetylase: amdhd2 (117451459).
D-Glucosamine => D-Glucosamine 6-phosphate. ATP + D-Glucosamine <=> ADP + D-Glucosamine 6-phosphate (R01961, EC 2.7.1.1). Catalysed by hexokinase: 117458971, 117439288, hk2.
Chitin => Chitobiose. Chitin + H2O <=> Chitobiose + Chitin (R02334, EC 3.2.1.14). Catalysed by chitinase: 117447183, 117447184, 117447360, 117447361, 117448850, 117449621, 117449779, 117446399, chia.1.
Chitobiose => N-Acetyl-D-glucosamine. Chitobiose + H2O <=> 2 N-Acetyl-D-glucosamine (R00022, EC 3.2.1.52). Catalysed by hexosaminidase: hexb (117455884), 117447893, hexa (117447894).
alpha-D-Glucose 6-phosphate <=> beta-D-Fructose 6-phosphate (R02740, EC 5.3.1.9). Catalysed by glucose-6-phosphate isomerase: gpib (117444213), 117444904, 117444905.
alpha-D-Glucose 6-phosphate <=> D-Fructose 6-phosphate (R13199, EC 5.3.1.9). Catalysed by glucose-6-phosphate isomerase: gpib, 117444904, 117444905.
GDP-L-fucose <=> GDP-4-dehydro-6-deoxy-D-mannose. GDP-L-fucose + NADP+ <=> GDP-4-dehydro-6-deoxy-D-mannose + NADPH + H+ (R05692, EC 1.1.1.271). Catalysed by GDP-L-fucose synthase: 117445370.
D-Fructose => D-Fructose 6-phosphate. ATP + D-Fructose <=> ADP + D-Fructose 6-phosphate (R00760, EC 2.7.1.1). Catalysed by hexokinase: 117458971, 117439288, hk2.
N-Acetyl-D-galactosamine => N-Acetyl-alpha-D-galactosamine 1-phosphate. N-Acetyl-D-galactosamine + ATP <=> N-Acetyl-alpha-D-galactosamine 1-phosphate + ADP (R08967, EC 2.7.1.157). Catalysed by N-acetylgalactosamine kinase: galk2 (117448559).

Other genes on the map:
nansa (117439291): N-acetylneuraminic acid synthase a [K05304; EC 2.5.1.56, 2.5.1.57, 2.5.1.132]
117450755: sialic acid synthase-like [K05304; EC 2.5.1.56, 2.5.1.57, 2.5.1.132]
nanp (117460030): N-acylneuraminate-9-phosphatase [K01097; EC 3.1.3.29]
npl (117445809): N-acetylneuraminate lyase [K01639; EC 4.1.3.3]
cmasa (117463881): N-acylneuraminate cytidylyltransferase A [K21749; EC 2.7.7.43, 2.7.7.92]
cmah (117439043): cytidine monophosphate-N-acetylneuraminic acid hydroxylase [K08080; EC 1.14.18.2]
cyb5r4 (117461422): cytochrome b5 reductase 4 isoform X1 [K00326; EC 1.6.2.2]
cyb5r3 (117439268): NADH-cytochrome b5 reductase 3-like [K00326; EC 1.6.2.2]
gmds (117445804): GDP-mannose 4,6 dehydratase [K01711; EC 4.2.1.47]

Compounds on the reference map, across all species:
UDP-glucose; D-Glucose; UDP-N-acetyl-alpha-D-glucosamine; UDP-alpha-D-galactose; D-Fructose 6-phosphate; D-Fructose; GDP-mannose; D-Glucose 1-phosphate; CMP-N-acetylneuraminate; N-Acetyl-D-glucosamine; D-Mannose; UDP-glucuronate; D-Xylose; UDP-D-xylose; D-Glucuronate; UDP-N-acetyl-D-galactosamine; D-Arabinose; L-Arabinose; alpha-D-Glucose; N-Acetylneuraminate; D-Mannose 6-phosphate; GDP-L-fucose; D-Glucosamine; D-Galacturonate; D-Glucosamine 6-phosphate; N-Acetyl-D-glucosamine 6-phosphate; GDP-glucose; alpha-D-Galactose 1-phosphate; Chitin; ADP-glucose; CDP-glucose; UDP-D-galacturonate; D-Mannose 1-phosphate; N-Acetyl-D-mannosamine; alpha-D-Glucose 6-phosphate; Pectin; Chitosan; UDP-L-arabinose; GDP-D-mannuronate; alpha-D-Galactose; Ferricytochrome b5; Ferrocytochrome b5; L-Fucose; UDP-N-acetylmuramate; N-Acetyl-D-galactosamine; UDP-N-acetyl-D-mannosamine; CDP-4-dehydro-6-deoxy-D-glucose; GDP-4-dehydro-6-deoxy-D-mannose; UDP-apiose; Chitobiose; CDP-abequose; UDP-L-rhamnose; GDP-L-galactose; 1,4-beta-D-Xylan; Arabinan; N-Acetylmuramate; GDP-6-deoxy-D-talose; L-Fucose 1-phosphate; GDP-6-deoxy-D-mannose; N-Glycoloyl-neuraminate; CDP-3,6-dideoxy-D-glucose; CDP-3,6-dideoxy-D-mannose; CMP-N-glycoloylneuraminate; UDP-alpha-D-galactofuranose; beta-L-Arabinose 1-phosphate; 1-Phospho-alpha-D-galacturonate; UDP-4-dehydro-6-deoxy-D-glucose; N-Acetyl-D-mannosamine 6-phosphate; CDP-4-dehydro-3,6-dideoxy-D-glucose; N-Acetyl-alpha-D-glucosamine 1-phosphate; UDP-N-acetyl-2-amino-2-deoxy-D-glucuronate; UDP-2-acetamido-4-dehydro-2,6-dideoxyglucose; UDP-2-acetamido-4-amino-2,4,6-trideoxy-alpha-D-glucose; UDP-N-acetyl-3-(1-carboxyvinyl)-D-glucosamine; D-Glucuronate 1-phosphate; D-Glucosaminide; alpha-D-Glucosamine 1-phosphate; UDP-N-acetyl-D-mannosaminouronate; N-Acetylneuraminate 9-phosphate; D-Galactosamine 6-phosphate; UDP-6-sulfoquinovose; UDP-N-acetyl-D-galactosaminuronic acid; GDP-L-gulose; UDP-L-Ara4N; UDP-L-Ara4FN; UDP-L-Ara4O; Undecaprenyl phosphate alpha-L-Ara4FN; Undecaprenyl phosphate alpha-L-Ara4N; alpha-D-Arabinopyranose 1-phosphate; N-Acetylmuramic acid 6-phosphate; GDP-D-arabinopyranose; CDP-4-dehydro-3,6-dideoxy-D-glucose epimer; CDP-ascarylose; UDP-4-keto-rhamnose; N-Acetyl-alpha-D-galactosamine 1-phosphate; UDP-L-arabinofuranose; UDP-2,3-diacetamido-2,3-dideoxy-alpha-D-glucuronate; UDP-2,3-diacetamido-2,3-dideoxy-alpha-D-mannuronate; 1,6-Anhydro-N-acetyl-beta-muramate; UDP-2-acetamido-2,6-dideoxy-beta-L-arabino-hexos-4-ulose; UDP-4-amino-4,6-dideoxy-N-acetyl-beta-L-altrosamine; UDP-2,4-bis(acetamido)-2,4,6-trideoxy-beta-L-altropyranose; 2,4-Bis(acetamido)-2,4,6-trideoxy-beta-L-altropyranose; Pseudaminic acid; CMP-pseudaminic acid; UDP-N,N'-diacetylbacillosamine; UDP-2-acetamido-3-amino-2,3-dideoxy-alpha-D-glucuronate; UDP-2-acetamido-2-deoxy-alpha-D-ribo-hex-3-uluronate; N,N'-Diacetyllegionaminate; CMP-N,N'-diacetyllegionaminate; 2,4-Diacetamido-2,4,6-trideoxy-D-mannopyranose; GDP-4-amino-4,6-dideoxy-alpha-D-mannose; GDP-4-acetamido-4,6-dideoxy-alpha-D-mannose; 3-Deoxy-D-glycero-D-galacto-non-2-ulopyranosonate; N-Acetylmuramic acid alpha-1-phosphate; 3-Deoxy-D-glycero-D-galacto-non-2-ulopyranosonate 9-phosphate; CMP-3-deoxy-D-glycero-D-galacto-non-2-ulopyranosonate; alpha-D-Galactosamine 1-phosphate

Name of this pathway: Amino sugar and nucleotide sugar metabolism - Pseudochaenichthys georgianus (South Georgia icefish)
KEGG pathway pgeo00520
Class: Metabolism > Carbohydrate metabolism

Modules complete in this genome:
UDP-Glc biosynthesis, Glc => UDP-Glc (M00549)
UDP-Gal biosynthesis, Gal => UDP-Gal (M00554)
UDP-GlcNAc biosynthesis, eukaryotes, Fru-6P => UDP-GlcNAc (M00892)
UDP-GlcNAc biosynthesis, GlcNAc => UDP-GlcNAc (M01003)
GDP-Man biosynthesis, Man => GDP-Man (M01015)
GDP-Man biosynthesis, Fru-6P => GDP-Man (M01000)

Related pathways:
Glycolysis / Gluconeogenesis; Pentose and glucuronate interconversions; Fructose and mannose metabolism; Galactose metabolism; Ascorbate and aldarate metabolism; Starch and sucrose metabolism; N-Glycan biosynthesis; Neomycin, kanamycin and gentamicin biosynthesis
